Gut microbiome atlas model msp_0249: Propanoate metabolism
Organism: unclassified Ruminococcaceae (metagenomic species pangenome msp_0249)
11 reactions.
The model file names no subsystems; reactions are grouped by the subsystem or pathway that their identifiers have in BiGG, VMH, KEGG or MetaCyc, so a group may be only a fragment of its pathway.

1. Propinol adenylate:CoA ligase (AMP-forming), EC 6.2.1.1, 6.2.1.17
   CoA + Propionyladenylate => AMP + Propionyl-CoA  (cytosol)

2. acetyl-CoA:phosphate acetyltransferase, EC 2.3.1.8
   Phosphate + H+ + Propionyl-CoA <=> CoA + Propionyl phosphate  (cytosol)

3. ATP:acetate phosphotransferase, EC 2.7.2.1, 2.7.2.15
   ADP + Propionyl phosphate => ATP + H+ + Propionate  (cytosol)

4. 2-oxobutanoate:ferredoxin 2-oxidoreductase (CoA-propanoylating), EC 1.2.7.1, 1.2.7.2
   CoA + 2-Oxobutyrate + 2 Oxidizedferredoxin <=> CO2 + 2 H+ + Propionyl-CoA + 2 Reducedferredoxin  (cytosol)

5. 2-Hydroxybutyrate:NAD+ oxidoreductase, EC 1.1.1.27
   NADH + H+ + 2-Oxobutyrate => NAD + 2-Hydroxybutyrate  (cytosol)

6. Glycerone-phosphate phospho-lyase, EC 4.2.3.3
   Glycerone-phosphate => Phosphate + H+ + 2-Oxopropanal  (cytosol)

7. Propanoate:CoA ligase (AMP-forming), EC 6.2.1.1, 6.2.1.17
   PPi + Propionyladenylate => ATP + H+ + Propionate  (cytosol)

8. Propane-1,2-diol:NAD+ oxidoreductase, EC 1.1.1.77
   NADH + H+ + L-Lactaldehyde => NAD + 1,2-Propanediol  (cytosol)

9. Propane-1,2-diol hydro-lyase, EC 4.2.1.28
   1,2-Propanediol => H2O + Propanal  (cytosol)

10. Propane-1,3-diol:NAD+ 1-oxidoreductase, EC 1.1.1.202
   NADH + H+ + Propanal => NAD + Optal  (cytosol)

11. Acetyl-CoA:formate C-acetyltransferase, EC 2.3.1.54
   CoA + 2-Oxobutyrate => Formate + Propionyl-CoA  (cytosol)